External stimuli response > pathogen > defense mechanisms > defensin activities > defensin (PDF3)
Cenchrus purpureus, MapMan bin assignment (PLAZA 5.0)

Identifier: 26.9.3.2.3
Parent bin: External stimuli response > pathogen > defense mechanisms > defensin activities

Genes assigned to this bin (1):
- GWHGAORA060586
